Vitamin B6 metabolism - Nitrogeniibacter mangrovi
KEGG pathway azq00750
Organism: Nitrogeniibacter mangrovi (Prokaryotes > Bacteria > Betaproteobacteria > Nitrogeniibacter)
Derived from the reference map by orthology, which does not show that the pathway is active here.
Class: Metabolism > Metabolism of cofactors and vitamins

Pyridoxal phosphate biosynthesis, erythrose-4P => pyridoxal-P (module M00124, partly present)
(1) D-Erythrose 4-phosphate <=> 4-Phospho-D-erythronate. D-Erythrose 4-phosphate + NAD+ + H2O <=> 4-Phospho-D-erythronate + NADH + H+ (R01825, EC 1.2.1.72). Catalysed by D-erythrose 4-phosphate dehydrogenase: G3580_05645.
(2) 4-Phospho-D-erythronate <=> 2-Oxo-3-hydroxy-4-phosphobutanoate. Reaction R04210. No gene is listed for this step.
(3) 2-Oxo-3-hydroxy-4-phosphobutanoate <=> O-Phospho-4-hydroxy-L-threonine. O-Phospho-4-hydroxy-L-threonine + 2-Oxoglutarate <=> 2-Oxo-3-hydroxy-4-phosphobutanoate + L-Glutamate (R05085, EC 2.6.1.52). Catalysed by phosphoserine aminotransferase: serC (G3580_06830), serC (G3580_07750).
(4) O-Phospho-4-hydroxy-L-threonine => 2-Amino-3-oxo-4-phosphonooxybutyrate. O-Phospho-4-hydroxy-L-threonine + NAD+ <=> 2-Amino-3-oxo-4-phosphonooxybutyrate + NADH + H+ (R05681, EC 1.1.1.262). Catalysed by 4-hydroxythreonine-4-phosphate dehydrogenase: pdxA (G3580_05545).
(5) 2-Amino-3-oxo-4-phosphonooxybutyrate => 3-Amino-2-oxopropyl phosphate. 2-Amino-3-oxo-4-phosphonooxybutyrate <=> 3-Amino-2-oxopropyl phosphate + CO2 (R07406, EC 1.1.1.262). Catalysed by 4-hydroxythreonine-4-phosphate dehydrogenase: pdxA.
(6) 3-Amino-2-oxopropyl phosphate => Pyridoxine phosphate. 3-Amino-2-oxopropyl phosphate + 1-Deoxy-D-xylulose 5-phosphate <=> Pyridoxine phosphate + Orthophosphate + 2 H2O (R05838, EC 2.6.99.2). Catalysed by pyridoxine 5-phosphate synthase: G3580_09030.
(7) Pyridoxine phosphate => Pyridoxal phosphate. Reaction R00278. No gene is listed for this step.

Further reactions
- O-Phospho-4-hydroxy-L-threonine => 4-Hydroxy-L-threonine. O-Phospho-4-hydroxy-L-threonine + H2O <=> 4-Hydroxy-L-threonine + Orthophosphate (R05086, EC 4.2.3.1). Catalysed by threonine synthase: G3580_10995.
